Phytohormones > auxin > conjugation and degradation
Arabidopsis thaliana, MapMan bin assignment (Mercator4 X4, Ensembl Plants 39)

Identifier: 11.2.3
Parent bin: Phytohormones > auxin
Child terms with annotated genes: Phytohormones > auxin > conjugation and degradation > indole-3-acetic acid-amido synthetase (2); Phytohormones > auxin > conjugation and degradation > indole-3-acetic acid carboxyl methyltransferase (1); Phytohormones > auxin > conjugation and degradation > indole-3-acetic acid dioxygenase (2)

Phytohormones > auxin > conjugation and degradation > indole-3-acetic acid-amido synthetase (2):
GH3.4, BRU6

Phytohormones > auxin > conjugation and degradation > indole-3-acetic acid carboxyl methyltransferase (1):
- MES17 (methyl esterase 17)

Phytohormones > auxin > conjugation and degradation > indole-3-acetic acid dioxygenase (2):
AT1G14120, AT1G14130
